A KEGG organism pathway
Organism: Bordetella pseudohinzii (Prokaryotes > Bacteria > Betaproteobacteria > Bordetella)
Genes are placed on KEGG's reference pathway by orthology. The organism may not use every step.

Interactions and regulation (reference wiring, genes placed by orthology)
  BBN53_04225 [qseC] activates BBN53_04220 [qseB] and BBN53_16650 [kdpE] by phosphorylation.
  BBN53_04220 [qseB] induces expression of BBN53_08685 [flhD] and BBN53_08690 [flhC].
  BBN53_13690 [crp] group (BBN53_13690 [crp], BBN53_13730 [crp], BBN53_13780 [crp], BBN53_19595 [crp]) induces expression of BBN53_19860 [zur].

Genes
  BBN53_05385: RNA chaperone Hfq [K03666]
  BBN53_01350: anthranilate synthase component I [K01657; EC 4.1.3.27]
  BBN53_01345: anthranilate/aminodeoxychorismate synthase component II [K01658; EC 4.1.3.27]
  BBN53_07470: 3-deoxy-7-phosphoheptulonate synthase [K01626; EC 2.5.1.54]
  BBN53_11320: 3-deoxy-7-phosphoheptulonate synthase [K01626; EC 2.5.1.54]
  BBN53_04225: hypothetical protein [K07645; EC 2.7.13.3]
  BBN53_04220: DNA-binding response regulator [K07666]
  BBN53_08685: flagellar transcriptional activator FlhD [K02403]
  BBN53_08690: transcriptional regulator FlhC [K02402]
  BBN53_16650: two-component system response regulator KdpE [K07667]
  BBN53_10300: glutamate decarboxylase [K01580; EC 4.1.1.15]
  BBN53_17135: amino acid transporter [K20265]
  BBN53_11635: P-type conjugative transfer ATPase TrbB [K20527; EC 7.4.2.8]
  BBN53_11955: P-type conjugative transfer ATPase TrbB [K20527; EC 7.4.2.8]
  BBN53_11630: conjugal transfer protein TrbC [K20528]
  BBN53_11950: conjugal transfer protein TrbC [K20528]
  BBN53_11625: conjugal transfer protein TrbD [K20529]
  BBN53_11945: conjugal transfer protein TrbD [K20529]
  BBN53_11620: conjugal transfer protein TrbE [K20530; EC 7.4.2.8]
  BBN53_11940: conjugal transfer protein TrbE [K20530; EC 7.4.2.8]
  BBN53_11615: P-type conjugative transfer protein TrbJ [K20266]
  BBN53_11935: P-type conjugative transfer protein TrbJ [K20266]
  BBN53_11605: P-type conjugative transfer protein TrbL [K07344]
  BBN53_11925: P-type conjugative transfer protein TrbL [K07344]
  BBN53_11600: conjugal transfer protein TrbF [K20531]
  BBN53_11920: conjugal transfer protein TrbF [K20531]
  BBN53_11595: P-type conjugative transfer protein TrbG [K20532]
  BBN53_11915: P-type conjugative transfer protein TrbG [K20532]
  BBN53_11590: conjugal transfer protein TrbI [K20533]
  BBN53_11910: conjugal transfer protein TrbI [K20533]
  BBN53_00445: ABC transporter substrate-binding protein [K02055]
  BBN53_11830: ABC transporter substrate-binding protein [K02055]
  BBN53_11835: hypothetical protein [K02055]
  BBN53_17645: ABC transporter substrate-binding protein [K02055]
  BBN53_17650: hypothetical protein [K02055]
  BBN53_18460: spermidine/putrescine ABC transporter substrate-binding protein [K02055]
  BBN53_15815: hypothetical protein [K02055]
  BBN53_16055: ABC transporter substrate-binding protein [K02055]
  BBN53_00435: ABC transporter permease [K02053]
  BBN53_00440: ABC transporter permease [K02053]
  BBN53_11820: ABC transporter permease [K02053]
  BBN53_17635: ABC transporter permease [K02053]
  BBN53_18440: ABC transporter permease [K02053]
  BBN53_15835: ABC transporter permease [K02053]
  BBN53_16045: ABC transporter permease [K02053]
  BBN53_11825: ABC transporter permease [K02054]
  BBN53_17640: ABC transporter permease [K02054]
  BBN53_18435: ABC transporter permease [K02054]
  BBN53_15830: ABC transporter permease [K02054]
  BBN53_16050: ABC transporter permease [K02054]
  BBN53_00430: ABC transporter ATP-binding protein [K02052]
  BBN53_11815: ABC transporter ATP-binding protein [K02052]
  BBN53_17630: ABC transporter ATP-binding protein [K02052]
  BBN53_18430: Fe3+/spermidine/putrescine ABC transporter ATP-binding protein [K02052]
  BBN53_16020: Fe3+/spermidine/putrescine ABC transporter ATP-binding protein [K02052]
  BBN53_02335: ABC transporter substrate-binding protein [K01999]
  BBN53_06045: ABC transporter permease [K01999]
  BBN53_00900: ethanolamine utilization protein EutN [K01999]
  BBN53_01025: ABC transporter substrate-binding protein [K01999]
  BBN53_04175: ABC transporter substrate-binding protein [K01999]
  BBN53_04290: ABC transporter substrate-binding protein [K01999]
  BBN53_05755: branched-chain amino acid ABC transporter substrate-binding protein [K01999]
  BBN53_05790: ABC transporter permease [K01999]
  BBN53_02635: ABC transporter permease [K01999]
  BBN53_05020: hypothetical protein [K01999]
  BBN53_07955: branched chain amino acid ABC transporter substrate-binding protein [K01999]
  BBN53_12695: branched-chain amino acid ABC transporter substrate-binding protein [K01999]
  BBN53_09660: branched-chain amino acid ABC transporter substrate-binding protein [K01999]
  BBN53_17235: branched-chain amino acid ABC transporter substrate-binding protein [K01999]
  BBN53_17465: hypothetical protein [K01999]
  BBN53_17615: amino acid-binding protein [K01999]
  BBN53_18325: amino acid-binding protein [K01999]
  BBN53_18850: ABC transporter substrate-binding protein [K01999]
  BBN53_19575: amino acid ABC transporter substrate-binding protein [K01999]
  BBN53_19620: ABC transporter permease [K01999]
  BBN53_20500: ABC transporter permease [K01999]
  BBN53_10255: ABC transporter substrate-binding protein [K01999]
  BBN53_10445: leucine ABC transporter subunit substrate-binding protein LivK [K01999]
  BBN53_10480: leucine ABC transporter subunit substrate-binding protein LivK [K01999]
  BBN53_13585: branched-chain amino acid ABC transporter substrate-binding protein [K01999]
  BBN53_13760: hypothetical protein [K01999]
  BBN53_12380: amino acid ABC transporter substrate-binding protein [K01999]
  BBN53_02340: ABC transporter permease [K01997]
  BBN53_00895: ABC transporter permease [K01997]
  BBN53_01020: ABC transporter permease [K01997]
  BBN53_04170: ABC transporter permease [K01997]
  BBN53_04295: ABC transporter permease [K01997]
  BBN53_05760: ABC transporter permease [K01997]
  BBN53_05785: ABC transporter permease [K01997]
  BBN53_02630: ABC transporter permease [K01997]
  BBN53_07960: ABC transporter permease [K01997]
  BBN53_17240: ABC transporter permease [K01997]
  BBN53_17485: branched-chain amino acid ABC transporter permease [K01997]
  BBN53_17610: ABC transporter permease [K01997]
  BBN53_18320: branched-chain amino acid ABC transporter permease [K01997]
  BBN53_18845: amino acid ABC transporter permease [K01997]
  BBN53_19580: ABC transporter permease [K01997]
  BBN53_19610: ABC transporter permease [K01997]
  BBN53_20515: ABC transporter permease [K01997]
  BBN53_09690: ABC transporter permease [K01997]
  BBN53_10250: ABC transporter permease [K01997, K01998]
  BBN53_10440: branched-chain amino acid ABC transporter permease LivH [K01997]
  BBN53_13755: hypothetical protein [K01997]
  BBN53_12390: ABC transporter permease [K01997]
  BBN53_05765: hypothetical protein [K01995, K01998]
  BBN53_17245: hypothetical protein [K01995, K01998]
  BBN53_18315: branched-chain amino acid ABC transporter ATP-binding protein [K01995, K01998]
  BBN53_19585: ABC transporter [K01995, K01998]
  BBN53_13750: ABC transporter ATP-binding protein [K01995, K01998]
  BBN53_17480: hypothetical protein [K01998]
  BBN53_09685: branched-chain amino acid ABC transporter permease [K01998]
  BBN53_00890: ABC transporter [K01995, K01996, K01998]
  BBN53_02345: branched-chain amino acid ABC transporter permease [K01998]
  BBN53_04165: amino acid ABC transporter [K01998]
  BBN53_04300: branched-chain amino acid ABC transporter permease [K01998]
  BBN53_02625: ABC transporter permease [K01998]
  BBN53_07965: ABC transporter ATP-binding protein [K01998]
  BBN53_01015: ABC transporter permease [K01998]
  BBN53_05780: ABC transporter permease [K01998]
  BBN53_12385: ABC transporter permease [K01998]
  BBN53_10435: high-affinity branched-chain amino acid ABC transporter permease LivM [K01998]
  BBN53_17605: branched-chain amino acid ABC transporter permease [K01998]
  BBN53_18840: ABC transporter permease [K01998]
  BBN53_19615: ABC transporter permease [K01998]
  BBN53_20520: ABC transporter permease [K01998]
  BBN53_02350: ABC transporter ATP-binding protein [K01995]
  BBN53_05800: ABC transporter ATP-binding protein [K01995]
  BBN53_01010: ABC transporter ATP-binding protein [K01995]
  BBN53_04160: ABC transporter ATP-binding protein [K01995]
  livG (BBN53_04305): high-affinity branched-chain amino acid ABC transporter ATP-binding protein LivG [K01995]
  BBN53_02620: ABC transporter ATP-binding protein [K01995]
  BBN53_07970: ABC transporter ATP-binding protein [K01995]
  BBN53_09680: ABC transporter ATP-binding protein [K01995]
  BBN53_17475: ABC transporter ATP-binding protein [K01995]
  BBN53_17600: ABC transporter ATP-binding protein [K01995]
  BBN53_18835: ABC transporter ATP-binding protein [K01995]
  BBN53_19605: ABC transporter ATP-binding protein [K01995]
  BBN53_20505: ABC transporter ATP-binding protein [K01995]
  BBN53_10245: ABC transporter ATP-binding protein [K01995]
  BBN53_10430: high-affinity branched-chain amino acid ABC transporter ATP-binding protein LivG [K01995]
  BBN53_12395: ABC transporter ATP-binding protein [K01995]
  BBN53_09675: ABC transporter ATP-binding protein [K01996]
  BBN53_02355: ABC transporter ATP-binding protein [K01996]
  BBN53_04155: ABC transporter ATP-binding protein [K01996]
  BBN53_04310: ABC transporter ATP-binding protein [K01996]
  BBN53_02615: ABC transporter ATP-binding protein [K01996]
  BBN53_07975: ABC transporter ATP-binding protein [K01996]
  livF (BBN53_01005): branched-chain amino acid ABC transporter ATP-binding protein [K01996]
  BBN53_05770: ABC transporter ATP-binding protein [K01996]
  BBN53_05795: ABC transporter ATP-binding protein [K01996]
  BBN53_12375: ABC transporter ATP-binding protein [K01996]
  livF (BBN53_10425): branched-chain amino acid ABC transporter ATP-binding protein [K01996]
  BBN53_10240: ABC transporter ATP-binding protein [K01996]
  BBN53_13745: ABC transporter ATP-binding protein [K01996]
  BBN53_17250: ABC transporter ATP-binding protein [K01996]
  livF (BBN53_17470): branched-chain amino acid ABC transporter ATP-binding protein [K01996]
  BBN53_17595: ABC transporter ATP-binding protein [K01996]
  livF (BBN53_18310): branched-chain amino acid ABC transporter ATP-binding protein [K01996]
  BBN53_18830: ABC transporter ATP-binding protein [K01996]
  BBN53_19590: ABC transporter ATP-binding protein [K01996]
  BBN53_19625: ABC transporter ATP-binding protein [K01996]
  BBN53_20510: ABC transporter ATP-binding protein [K01996]
  BBN53_11545: hypothetical protein [K20276]
  BBN53_03455: long-chain fatty acid--CoA ligase [K01897; EC 6.2.1.3]
  BBN53_19600: long-chain fatty acid--CoA ligase [K01897; EC 6.2.1.3]
  BBN53_13595: hypothetical protein [K01897; EC 6.2.1.3]
  BBN53_12370: long-chain fatty acid--CoA ligase [K01897; EC 6.2.1.3]
  BBN53_15510: long-chain-fatty-acid--CoA ligase [K01897; EC 6.2.1.3]
  BBN53_13690: hypothetical protein [K10914]
  BBN53_13730: hypothetical protein [K10914]
  BBN53_13780: hypothetical protein [K10914]
  BBN53_19595: Crp/Fnr family transcriptional regulator [K10914]
  BBN53_19860: transcriptional repressor [K09823]
  BBN53_02770: riboflavin biosynthesis protein RibD [K11752; EC 3.5.4.26, 1.1.1.193]
  BBN53_08610: multidrug transporter [K18139]
  BBN53_14770: multidrug transporter [K18139]
  BBN53_09395: RND transporter [K18139]
  BBN53_04690: ABC transporter substrate-binding protein [K02035]
  BBN53_07255: peptide ABC transporter substrate-binding protein [K02035]
  BBN53_05475: peptide ABC transporter substrate-binding protein [K02035]
  BBN53_00540: ABC transporter substrate-binding protein [K02035]
  BBN53_01530: transporter [K02035]
  BBN53_08555: ABC transporter substrate-binding protein [K02035]
  BBN53_16140: peptide ABC transporter substrate-binding protein [K02035]
  BBN53_16550: peptide ABC transporter [K02035]
  BBN53_17175: ABC transporter substrate-binding protein [K02035]
  BBN53_17330: ABC transporter substrate-binding protein [K02035]
  BBN53_18240: ABC transporter substrate-binding protein [K02035]
  BBN53_20770: peptide ABC transporter substrate-binding protein [K02035]
  BBN53_13160: ABC transporter substrate-binding protein [K02035]
  BBN53_13255: hypothetical protein [K02035]
  BBN53_12200: ABC transporter substrate-binding protein [K02035]
  BBN53_15405: peptide ABC transporter substrate-binding protein [K02035]
  BBN53_07250: ABC transporter permease [K02033]
  BBN53_00535: ABC transporter permease [K02033]
  BBN53_01520: ABC transporter permease [K02033]
  BBN53_08560: peptide ABC transporter [K02033]
  BBN53_16160: peptide ABC transporter [K02033]
  BBN53_16555: peptide ABC transporter [K02033]
  BBN53_17170: ABC transporter permease [K02033]
  BBN53_17335: ABC transporter permease [K02033]
  BBN53_18245: peptide ABC transporter [K02033]
  BBN53_20775: ABC transporter permease [K02033]
  BBN53_13250: ABC transporter permease [K02033]
  BBN53_12180: ABC transporter permease [K02033]
  BBN53_15400: peptide ABC transporter permease [K02033]
  BBN53_07245: ABC transporter permease [K02034]
  BBN53_00530: ABC transporter permease [K02034]
  BBN53_01515: peptide ABC transporter permease [K02034]
  BBN53_08565: diguanylate cyclase [K02034]
  BBN53_16155: peptide ABC transporter permease [K02034]
  BBN53_16560: peptide ABC transporter permease [K02034]
  BBN53_17165: ABC transporter permease [K02034]
  BBN53_17340: peptide ABC transporter permease [K02034]
  BBN53_18250: peptide ABC transporter permease [K02034]
  BBN53_20780: peptide ABC transporter permease [K02034]
  BBN53_13245: ABC transporter permease [K02034]
  BBN53_12185: peptide ABC transporter permease [K02034]
  BBN53_15395: peptide ABC transporter permease [K02034]
  BBN53_07240: ABC transporter ATP-binding protein [K02031, K02032]
  BBN53_00525: ABC transporter ATP-binding protein [K02031, K02032]
  BBN53_01510: methionine ABC transporter ATP-binding protein [K02031]
  BBN53_08570: glutathione ABC transporter ATP-binding protein GsiA [K02031, K02032]
  BBN53_16150: peptide ABC transporter ATP-binding protein [K02031, K02032]
  dppD (BBN53_16565): dipeptide ABC transporter ATP-binding protein DppD [K02031]
  BBN53_17160: methionine ABC transporter ATP-binding protein [K02031]
  BBN53_17345: peptide ABC transporter substrate-binding protein [K02031]
  BBN53_18255: microcin ABC transporter ATP-binding protein [K02031, K02032]
  BBN53_20785: methionine ABC transporter ATP-binding protein [K02031]
  BBN53_13240: ABC transporter [K02031, K02032]
  BBN53_12190: methionine ABC transporter ATP-binding protein [K02031]
  BBN53_15390: ABC transporter ATP-binding protein [K02031, K02032]
  BBN53_01505: peptide ABC transporter ATP-binding protein [K02032]
  BBN53_12195: peptide ABC transporter ATP-binding protein [K02032]
  BBN53_16570: peptide ABC transporter ATP-binding protein [K02032]
  BBN53_17155: ABC transporter ATP-binding protein [K02032]
  BBN53_17350: ABC transporter ATP-binding protein [K02032]
  BBN53_20805: membrane protein insertase YidC [K03217]
  BBN53_20665: preprotein translocase subunit SecE [K03073]
  BBN53_16340: preprotein translocase subunit SecG [K03075]
  BBN53_20425: preprotein translocase subunit SecY [K03076]
  BBN53_14455: preprotein translocase subunit YajC [K03210]
  BBN53_03390: preprotein translocase subunit SecA [K03070; EC 7.4.2.8]
  BBN53_11530: preprotein translocase subunit SecA [K03070; EC 7.4.2.8]
  BBN53_17915: signal recognition particle-docking protein FtsY [K03110]
  BBN53_19315: protein-export chaperone SecB [K03071]
  BBN53_18805: signal recognition particle protein [K03106; EC 3.6.5.4]
  BBN53_05775: phospholipase C, phosphocholine-specific [K01114; EC 3.1.4.3]

Compounds on the reference map, across all species
Oxygen; Orthophosphate; Sulfate; Succinate semialdehyde; 4-Aminobutanoate; L-Noradrenaline; L-Adrenaline; L-Fucose; N-Butyryl-L-homoserine lactone; N-(3-Oxooctanoyl)homoserine lactone; N-Heptanoylhomoserine lactone; N-(3-Hydroxy-7-cis-tetradecenoyl)homoserine lactone; 2-Heptyl-3-hydroxy-quinolone; AI-2; 3',5'-Cyclic diGMP; CAI-1; N-Acyl-L-homoserine lactone; cis-11-Methyl-2-dodecenoic acid; 2-Heptyl-4(1H)-quinolone; N-(4-Coumaroyl)-L-homoserine lactone; (4S)-4-Hydroxy-5-phosphooxypentane-2,3-dione; N-(3-Hydroxybutanoyl)-L-homoserine lactone; N-Hexanoyl-L-homoserine lactone; N-(3-Oxohexanoyl)-L-homoserine lactone; N-Octanoyl-L-homoserine lactone; N-3-Hydroxyoctanoyl-L-homoserine lactone; N-3-Oxo-dodecanoyl-L-homoserine lactone; cis-2-Dodecenoic acid; AIP-1; CSP; CSP; Blp; SHP2; SHP3; cCF10; iCF10; cAD1; iAD1; ComX pheromone; PhrA pentapeptide; PhrC pentapeptide; PhrE pentapeptide; PhrF pentapeptide; PhrG pentapeptide; PhrH pentapeptide; PhrK pentapeptide; NprX peptide; PapR peptide; AIP-2; AIP-3; AIP-4; AgrD peptide; AgrD1 peptide; GBAP; R-THMF

This pathway is Quorum sensing - Bordetella pseudohinzii.
KEGG pathway bpdz02024
Class: Cellular Processes > Cellular community - prokaryotes

Quorum sensing (QS) is a regulatory system that allows bacteria to share information about cell density and adjust gene expression accordingly. All QS bacteria produce and release chemical signal molecules called autoinducers (AIs) that increase in concentration as a function of cell density. The most commonly studied AIs belong to one of the following three categories: acylated homoserine lactones, also referred to as AI-1, used by Gram-negative bacteria; peptide signals, used by Gram-positive bacteria; and AI-2, used by both Gram-negative and Gram-positive bacteria. QS can be divided into at least 4 steps: production of AIs by the bacterial cell; release of AIs, either actively or passively, into the surrounding environment; recognition of AIs by specific receptors; and leading to changes in gene regulation once they exceed a threshold concentration. The processes controlled by QS include virulence, competence, conjugation, antibiotic production, motility, sporulation, and biofilm formation.

Related pathways
  Flagellar assembly
